Gut microbiome atlas model msp_0439: Glycine, serine and threonine metabolism
Organism: unclassified Alistipes (metagenomic species pangenome msp_0439)
18 reactions.
The model file names no subsystems; reactions are grouped by the subsystem or pathway that their identifiers have in BiGG, VMH, KEGG or MetaCyc, so a group may be only a fragment of its pathway.

- CoA + L-2-Amino-acetoacetate → Acetyl-CoA + Glycine in the cytosol. Succinyl-CoA:glycine C-succinyl-transferase(decarboxylating) (EC 2.3.1.29, 2.3.1.37), no gene assigned.
- Glyoxalate + L-Serine ⇌ Glycine + Hydroxypyruvate in the cytosol. L-Serine:glyoxylate aminotransferase (EC 2.6.1.45), no gene assigned.
- H2O + Glycine + 5-10-Methylenetetrahydrofolate ⇌ L-Serine + Tetrahydrofolate in the cytosol. 5,10-Methylenetetrahydrofolate:glycine hydroxymethyltransferase (EC 2.1.2.1), no gene assigned.
- L-Serine + Indoleglycerol phosphate → H2O + L-Tryptophan + Glyceraldehyde3-phosphate in the cytosol. L-Serine hydro-lyase (adding indoleglycerol-phosphate) (EC 4.2.1.20), no gene assigned.
- L-Serine + CDP-diacylglycerol → CMP + H+ + ps_BS in the cytosol. CDPdiacylglycerol:L-serine 3-O-phosphatidyltransferase (EC 2.7.8.8), no gene assigned.
- Tetrahydrofolate + S-Aminomethyldihydrolipoylprotein ⇌ NH3 + 5-10-Methylenetetrahydrofolate + Dihydrolipolprotein in the cytosol. S-aminomethyldihydrolipoylprotein:(6S)-tetrahydrofolate (EC 2.1.2.10), no gene assigned.
- NAD + Dihydrolipolprotein ⇌ NADH + H+ + Lipoylprotein in the cytosol. dihydrolipoylprotein:NAD+ oxidoreductase (EC 1.8.1.4), no gene assigned.
- Glycine + H+ + Lipoylprotein → CO2 + S-Aminomethyldihydrolipoylprotein in the cytosol. glycine:lipoylprotein oxidoreductase (decarboxylating and (EC 1.4.4.2), no gene assigned.
- NADH + H+ + Hydroxypyruvate → NAD + Glycerate in the cytosol. D-Glycerate:NADP+ 2-oxidoreductase (EC 1.1.1.26, 1.1.1.29, 1.1.1.81), no gene assigned.
- NADPH + H+ + Hydroxypyruvate → NADP + Glycerate in the cytosol. D-Glycerate:NADP+ 2-oxidoreductase (EC 1.1.1.79, 1.1.1.81), no gene assigned.
- ATP + L-Aspartate + H+ ⇌ ADP + 4-Phospho-L-aspartate in the cytosol. ATP:L-aspartate 4-phosphotransferase (EC 2.7.2.4), no gene assigned.
- NADP + Phosphate + L-Aspartate4-semialdehyde ⇌ NADPH + 4-Phospho-L-aspartate in the cytosol. L-Aspartate-4-semialdehyde:NADP+ oxidoreductase (phosphorylating) (EC 1.2.1.11), no gene assigned.
- H2O + phosphoserine → Phosphate + L-Serine + H+ in the cytosol. L-O-Phosphoserine phosphohydrolase (EC 3.1.3.3), no gene assigned.
- NADH + H+ + 3-Phosphonooxypyruvate → NAD + 3-Phosphoglycerate in the cytosol. 3-Phospho-D-glycerate:NAD+ 2-oxidoreductase (EC 1.1.1.95), no gene assigned.
- NADPH + H+ + L-Aspartate4-semialdehyde → NADP + L-Homoserine in the cytosol. L-Homoserine:NADP+ oxidoreductase (EC 1.1.1.3), no gene assigned.
- ATP + L-Homoserine → ADP + O-Phospho-L-homoserine in the cytosol. ATP:L-homoserine O-phosphotransferase (EC 2.7.1.39), no gene assigned.
- H2O + O-Phospho-L-homoserine → Phosphate + H+ + L-Threonine in the cytosol. O-Phospho-L-homoserine phospho-lyase (adding water) (EC 4.2.3.1, 4.2.99.2), no gene assigned.
- H+ + L-2,4-Diaminobutyrate → CO2 + 1,3-Propanediamine in the cytosol. L-2,4-diaminobutanoate carboxy-lyase (EC 4.1.1.86), no gene assigned.